Organism: Oryza alta
Source: MapMan bin assignment (PLAZA 5.0)

Genes assigned to this bin (2):
- GWHGAZTO036891
- GWHGAZTO085785

MapMan bin: Protein homeostasis > proteolysis > metallopeptidase activities > carboxypeptidase activities > M14-class carboxypeptidase (SOL)
Identifier: 19.4.5.7.2
Parent bin: Protein homeostasis > proteolysis > metallopeptidase activities > carboxypeptidase activities
